Glycine biosynthesis in Cellulosimicrobium protaetiae

Class: Amino-acid biosynthesis. Proteins placed by automatic annotation (unreviewed entries).

Sub-pathway: glycine from L-serine
Step 1 of 1: glycine hydroxymethyltransferase (EC 2.1.2.1). Genes: glyA (FIC82_016040, A0A6M5UJI9)
  (6R)-5,10-methylene-5,6,7,8-tetrahydrofolate + glycine + H2O = (6S)-5,6,7,8-tetrahydrofolate + L-serine [RHEA:15481]
